One subsystem of AGORA2 Brachyspira pilosicoli WesB, a genome-scale metabolic model of Brachyspira pilosicoli WesB, version 2.01: 6 reactions and 5 genes.

reaction | equation | compartment | EC | gene rule | PMID
CMP-N-acetylneuraminate:alpha-N-acetylneuraminyl-2,3-beta-D-galactoside alpha-2,8-N-acetylneuraminyltransferase | CMP-N-acetyl-beta-neuraminate(2-) + alpha-N-acetylneuraminosyl-(2->3)-beta-D-galactosyl-(1->4)-beta-D-glucosylceramide(1-) <-> CMP + GD3 + H+ | cytosol | - | WESB_RS08580 | -
CMP-N-acetylneuraminate:alpha-N-acetylneuraminyl-2,3-beta-D-galactoside alpha-2,8-N-acetylneuraminyltransferase | alpha-N-Acetylneuraminyl-2,3-beta-D-galactosyl-R + CMP-N-acetyl-beta-neuraminate(2-) <-> alpha-N-Acetylneuraminyl-2,8-alpha-N-acetylneuraminyl-2,3-beta-D- galactosyl-R + CMP + H+ | cytosol | - | WESB_RS08580 | -
Acylneuraminyl hydrolase | N-acetylneuraminate + GT1b <-> GQ1 + H2O | cytosol | - | WESB_RS02315 or WP_014932141.1 | -
Acylneuraminyl hydrolase | N-acetylneuraminate + D-galactosyl-N-acylsphingosine + H+ <-> N-Acetylneuraminyl-Galactosylceramide + H2O | cytosol | - | WESB_RS02315 or WP_014932141.1 | -
D-Galactosyl-N-acetyl-D-galactosaminyl-(N-acetylneuraminyl)-D- galactosyl-D-glucosylceramide galactohydrolase | ganglioside GM1 + H2O <-> N-Acetyl-D-galactosaminyl-1,4-beta-N-acetylneuraminyl-2,3-alpha-D- galactosyl-1,4-beta-D-glucosylceramide + D-Galactose | cytosol | - | WESB_RS05640 | -
UDP-alpha-D-galactose:D-galactosyl-(1->4)-beta-D-glucosyl-R 3-beta-galactosyltransferase | D-Galactosyl-1,4-beta-D-glucosyl-R + UDP-D-galactose(2-) <-> D-Galactosyl-1,3-beta-D-galactosyl-1,4-beta-D-glucosyl-R + H+ + UDP | cytosol | - | WESB_RS10440 | -

Genes: WESB_RS08580, WESB_RS02315, WP_014932141.1, WESB_RS05640, WESB_RS10440

Subsystem: N-glycan degradation